D-ribose degradation in Pseudaestuariivita atlantica

Class: Carbohydrate metabolism. Proteins placed by automatic annotation (unreviewed entries).

Sub-pathway: D-ribose 5-phosphate from beta-D-ribopyranose
Step 2 of 2: ribokinase (EC 2.7.1.15). Genes: rbsK (ATO11_14255, A0A0L1JMU7)
  D-ribose + ATP = D-ribose 5-phosphate + ADP + H(+) [RHEA:13697]
